Organism: Helianthus annuus
Source: MapMan bin assignment (PLAZA 5.0)

Genes assigned to this bin (3):
- HanXRQChr04g0117141
- HanXRQChr15g0469531
- HanXRQChr17g0554611

MapMan bin: Chromatin organisation > nucleosome remodeling > ISWI chromatin remodeling complexes > ISWI-CRA complex > component RINGLET/RLT
Identifier: 12.4.2.3.1
Parent bin: Chromatin organisation > nucleosome remodeling > ISWI chromatin remodeling complexes > ISWI-CRA complex
